KBase model GCF_000283515.1: Terpenoid backbone biosynthesis
Organism: Sphingobium sp. SYK-6
13 reactions and 7 genes.
The model file names no subsystems; reactions are grouped by the subsystem or pathway that their identifiers have in BiGG, VMH, KEGG or MetaCyc, so a group may be only a fragment of its pathway.

- NADPH + H+ + 1-Hydroxy-2-methyl-2-butenyl 4-diphosphate → H2O + NADP + DMAPP in the cytosol. dimethyallyl diphosphate:NADP+ oxidoreductase (EC 1.17.1.2), encoded by SLG_RS02785.
- Isopentenyldiphosphate ⇌ DMAPP in the cytosol. Isopentenyl-diphosphate delta3-delta2-isomerase (EC 5.3.3.2), encoded by SLG_RS01415.
- Isopentenyldiphosphate + DMAPP → PPi + H+ + Geranyldiphosphate in the cytosol. Dimethylallyl-diphosphate:isopentenyl-diphosphate (EC 2.5.1.1), encoded by SLG_RS15235.
- Isopentenyldiphosphate + Geranyldiphosphate → PPi + H+ + Farnesyldiphosphate in the cytosol. Geranyl-diphosphate:isopentenyl-diphosphate geranyltrans-transferase (EC 2.5.1.10), encoded by SLG_RS15235.
- 8 Isopentenyldiphosphate + Farnesyldiphosphate ⇌ 8 PPi + 8 H+ + Bactoprenyl diphosphate in the cytosol. Undecaprenyl diphosphate synthase (EC 2.5.1.31), encoded by SLG_RS07615.
- 3 Isopentenyldiphosphate + Farnesyldiphosphate → 3 PPi + 3 H+ + all-trans-Hexaprenyl diphosphate in the cytosol. (2E,6E)-farnesyl-diphosphate:isopentenyl-diphosphate farnesyltranstransferase (adding 3 isopentenyl units) (EC 2.5.1.83), no gene assigned.
- NADP + 2-C-methyl-D-erythritol4-phosphate ⇌ NADPH + H+ + 1-deoxy-D-xylulose5-phosphate in the cytosol. 1-Deoxy-D-xylulose-5-phosphate isomeroreductase (EC 1.1.1.267), encoded by SLG_RS07625.
- NADH + H+ + 1-Hydroxy-2-methyl-2-butenyl 4-diphosphate → H2O + NAD + DMAPP in the cytosol. 1-hydroxy-2-methyl-2-(E)-butenyl 4-diphosphate reductase (dmpp) (EC 1.17.1.2), encoded by SLG_RS02785.
- NADH + H+ + 1-Hydroxy-2-methyl-2-butenyl 4-diphosphate → H2O + NAD + Isopentenyldiphosphate in the cytosol. isopentenyl-diphosphate:NAD+ oxidoreductase (EC 1.17.1.2), encoded by SLG_RS02785.
- CTP + 2-C-methyl-D-erythritol4-phosphate ⇌ PPi + 4--cytidine5-diphospho-2-C-methyl-D-erythritol in the cytosol. CTP: 2-C-Methyl-D-erythritol 4-phosphate cytidylyltransferase (EC 2.7.7.60), encoded by SLG_RS08900.
- ATP + 4--cytidine5-diphospho-2-C-methyl-D-erythritol ⇌ ADP + H+ + 2-phospho-4--cytidine5-diphospho-2-C-methyl-D-erythritol in the cytosol. ATP:4-(Cytidine 5'-diphospho)-2-C-methyl-D-erythritol 2-phosphotransferase (EC 2.7.1.148), encoded by SLG_RS12145.
- 2-phospho-4--cytidine5-diphospho-2-C-methyl-D-erythritol ⇌ CMP + 2-C-methyl-D-erythritol2-4-cyclodiphosphate in the cytosol. 2-Phospho-4-(cytidine 5'-diphospho)-2-C-methyl-D-erythritol CMP-lyase (cyclizing) (EC 4.6.1.12), encoded by SLG_RS08900.
- NADPH + H+ + 1-Hydroxy-2-methyl-2-butenyl 4-diphosphate → H2O + NADP + Isopentenyldiphosphate in the cytosol. isopentenyl-diphosphate:NAD(P)+ oxidoreductase (EC 1.17.1.2), encoded by SLG_RS02785.

Genes: SLG_RS02785, SLG_RS07625, SLG_RS01415, SLG_RS08900, SLG_RS12145, SLG_RS15235, SLG_RS07615